521392.9 (emmamglass/ProbioticsAndWomensHealth): genome-scale metabolic model of Helcobacillus massiliensis
File 521392.9.sbml in the GitHub repository emmamglass/ProbioticsAndWomensHealth.

The model has 1133 reactions, 1229 metabolites and 847 genes. Metabolites by compartment: cytosol 1184, extracellular 45.
The model file names no subsystems; reactions are grouped by the subsystem or pathway that their identifiers have in BiGG, VMH, KEGG or MetaCyc, so a group may be only a fragment of its pathway.

Subsystems (reactions, genes):
- Reactions with no subsystem: 87, 101
- Purine metabolism: 83, 86
- Pyrimidine metabolism: 63, 52
- Exchange and demand reactions: 46, 0
- Transport: 39, 0
- Fatty acid biosynthesis: 37, 18
- Glycine, serine and threonine metabolism: 30, 41
- Glycolysis / Gluconeogenesis: 28, 44
- Arginine and proline metabolism: 25, 30
- Cysteine and methionine metabolism: 24, 27
- Phenylalanine metabolism: 22, 32
- Porphyrin and chlorophyll metabolism: 22, 30
- Ubiquinone and other terpenoid-quinone biosynthesis: 21, 17
- Amino sugar and nucleotide sugar metabolism: 19, 19
- Alanine, aspartate and glutamate metabolism: 19, 30
- Pentose phosphate pathway: 18, 22
- Fatty acid elongation: 18, 5
- Phenylalanine, tyrosine and tryptophan biosynthesis: 17, 23
- Valine, leucine and isoleucine biosynthesis: 17, 10
- Nicotinate and nicotinamide metabolism: 16, 23
- Valine, leucine and isoleucine degradation: 16, 14
- Histidine metabolism: 15, 22
- Folate biosynthesis: 13, 14
- Terpenoid backbone biosynthesis: 12, 11
- Pantothenate and CoA biosynthesis: 12, 12
- Pyruvate metabolism: 12, 19
- Fructose and mannose metabolism: 12, 16
- Glycerophospholipid metabolism: 12, 19
- Citrate cycle (TCA cycle): 11, 14
- Lysine biosynthesis: 11, 17
- Benzoate degradation: 11, 9
- Chlorocyclohexane and chlorobenzene degradation: 11, 4
- Fatty Acid Degradation: 11, 14
- Tyrosine metabolism: 11, 10
- Vitamin B6 metabolism: 11, 6
- Thiamine metabolism: 10, 10
- Starch and sucrose metabolism: 10, 11
- Drug metabolism - other enzymes: 10, 11
- Pentose and glucuronate interconversions: 10, 14
- Glyoxylate and dicarboxylate metabolism: 9, 21
- Inositol phosphate metabolism: 9, 14
- Riboflavin metabolism: 9, 10
- Methane metabolism: 8, 8
- beta-Alanine metabolism: 8, 10
- Limonene and pinene degradation: 8, 7
- Fluorobenzoate degradation: 8, 3
- Galactose metabolism: 7, 11
- Selenocompound metabolism: 7, 15
- Tryptophan metabolism: 7, 13
- One carbon pool by folate: 7, 9
- Chloroalkane and chloroalkene degradation: 7, 10
- Glutathione metabolism: 7, 11
- Propanoate metabolism: 6, 6
- Aminobenzoate degradation: 6, 9
- Streptomycin biosynthesis: 6, 14
- Xylene degradation: 6, 2
- Peptidoglycan biosynthesis: 6, 8
- alpha-Linolenic acid metabolism: 6, 3
- Glucosinolate biosynthesis: 6, 1
- Biosynthesis of unsaturated fatty acids: 5, 12
- Nitrogen metabolism: 5, 12
- Ascorbate and aldarate metabolism: 5, 7
- Toluene degradation: 5, 3
- Biotin metabolism: 4, 4
- D-Glutamine and D-glutamate metabolism: 4, 6
- Drug metabolism - cytochrome P450: 4, 4
- Glycerolipid metabolism: 4, 10
- Geraniol degradation: 4, 2
- Tropane, piperidine and pyridine alkaloid biosynthesis: 4, 2
- Cyanoamino acid metabolism: 3, 3
- Sphingolipid metabolism: 3, 4
- fatty acid beta-oxidation II (peroxisome): 3, 2
- Sulfur metabolism: 3, 6
- molybdenum cofactor biosynthesis: 2, 7
- Taurine and hypotaurine metabolism: 2, 2
- Styrene degradation: 2, 4
- Phenylpropanoid biosynthesis: 2, 3
- Naphthalene degradation: 2, 3
- Lysine degradation: 2, 1
- Arachidonic acid metabolism: 2, 3
- Butanoate metabolism: 2, 1
- Aminoacyl-tRNA biosynthesis: 2, 3
- Carbon fixation in photosynthetic organisms: 2, 2
- D-Alanine metabolism: 2, 3
- Steroid degradation: 2, 2
- N-Glycan biosynthesis: 1, 6
- glycerol degradation V: 1, 6
- base-degraded thiamine salvage: 1, 1
- Glycosphingolipid biosynthesis - ganglio series: 1, 2
- Metabolism of xenobiotics by cytochrome P450: 1, 3
- Retinol metabolism: 1, 3
- pyruvate fermentation to acetate and lactate I: 1, 6
- Polyketide sugar unit biosynthesis: 1, 1
- acetyl-CoA fermentation to butanoate II: 1, 1
- Ether lipid metabolism: 1, 2
- Carbon fixation pathways in prokaryotes: 1, 1
- superpathway of seleno-compound metabolism: 1, 2
- 4-hydroxyphenylacetate degradation: 1, 1
- superpathway of cytosolic glycolysis (plants), pyruvate dehydrogenase and TCA cycle: 1, 4
- Tetracycline biosynthesis: 1, 1
- lactose degradation II: 1, 1
- enterobacterial common antigen biosynthesis: 1, 2
- Biosynthesis of ansamycins: 1, 1
- unsaturated, even numbered fatty acid beta-oxidation: 1, 1
- Biosynthesis of type II polyketide products: 1, 1
- C5-Branched dibasic acid metabolism: 1, 2
- cyanate degradation: 1, 4
- Caprolactam degradation: 1, 1
- citrate lyase activation: 1, 1
- methanol oxidation to carbon dioxide: 1, 2
- superpathway of (Kdo)2-lipid A biosynthesis: 1, 1
- S-methyl-5'-thioadenosine degradation III: 1, 1
- Synthesis and degradation of ketone bodies: 1, 1
- beta-alanine biosynthesis II: 1, 1
- Lipoic acid metabolism: 1, 1
- Ethylbenzene degradation: 1, 1
- Butirosin and neomycin biosynthesis: 1, 1
- iron reduction and absorption: 1, 0
- nitrate reduction II (assimilatory): 1, 0
- hydrogen production I: 1, 0
- 1,3-propanediol biosynthesis (engineered): 1, 0
- nitrite-dependent anaerobic methane oxidation: 1, 0
- nitrogen fixation II (flavodoxin): 1, 0

Biomass reaction Biomass Reaction: 0.4 Protein biosynthesis + 0.15 RNA transcription + 0.05 DNA replication + 0.05 Lipid + 0.2 Cofactor Pool + 20 H2O + 20 ATP => Biomass + 20 ADP + 20 Phosphate